# Protein homeostasis > ubiquitin-proteasome system > ubiquitin-fold protein deconjugation > ubiquitin deconjugation > OTU deubiquitinase activities > deubiquitinase (OTU2)

Organism: Avicennia marina
Source: MapMan bin assignment (PLAZA 5.0)

Genes assigned to this bin (1):
- MSTRG.26280

Identifier: 19.2.3.1.2.2
Parent bin: Protein homeostasis > ubiquitin-proteasome system > ubiquitin-fold protein deconjugation > ubiquitin deconjugation > OTU deubiquitinase activities
